Ribosome 50S subunit in Prochlorococcus marinus MIT 9313

Genome GCF_000011485.1 (Cyanobacteriota); 30 of 33 orthologous groups present.

- RplA, Ribosomal protein L1 (COG0081): AKG35_RS11125 (WP_011131453.1, 235 aa)
- RplB, Ribosomal protein L2 (COG0090): AKG35_RS09295 (WP_011131102.1, 287 aa)
- RplC, Ribosomal protein L3 (COG0087): AKG35_RS09280 (WP_011131099.1, 218 aa)
- RplD, Ribosomal protein L4 (COG0088): AKG35_RS09285 (WP_011131100.1, 211 aa)
- RplE, Ribosomal protein L5 (COG0094): AKG35_RS09340 (WP_011131111.1, 179 aa)
- RplF, Ribosomal protein L6P/L9E (COG0097): AKG35_RS09350 (WP_011131113.1, 179 aa)
- RplI, Ribosomal protein L9 (COG0359): AKG35_RS11590 (WP_011131539.1, 152 aa)
- RplJ, Ribosomal protein L10 (COG0244): AKG35_RS11130 (WP_011131454.1, 175 aa)
- RplK, Ribosomal protein L11 (COG0080): AKG35_RS11120 (WP_011131452.1, 141 aa)
- RplL, Ribosomal protein L7/L12 (COG0222): AKG35_RS11135 (WP_011131455.1, 131 aa)
- RplM, Ribosomal protein L13 (COG0102): AKG35_RS09405 (WP_011131125.1, 150 aa)
- RplN, Ribosomal protein L14 (COG0093): AKG35_RS09330 (WP_011131109.1, 121 aa)
- RplO, Ribosomal protein L15 (COG0200): AKG35_RS09365 (WP_011131116.1, 151 aa)
- RplP, Ribosomal protein L16/L10AE (COG0197): AKG35_RS09315 (WP_011131106.1, 158 aa)
- RplQ, Ribosomal protein L17 (COG0203): AKG35_RS09395 (WP_011131123.1, 116 aa)
- RplR, Ribosomal protein L18 (COG0256): AKG35_RS09355 (WP_011131114.1, 122 aa)
- RplS, Ribosomal protein L19 (COG0335): AKG35_RS06955 (WP_011130675.1, 158 aa)
- RplT, Ribosomal protein L20 (COG0292): AKG35_RS00295 (WP_011129434.1, 115 aa)
- RplU, Ribosomal protein L21 (COG0261): AKG35_RS07580 (WP_011130788.1, 129 aa)
- RplV, Ribosomal protein L22 (COG0091): AKG35_RS09305 (WP_011131104.1, 122 aa)
- RplW, Ribosomal protein L23 (COG0089): AKG35_RS09290 (WP_011131101.1, 100 aa)
- RplX, Ribosomal protein L24 (COG0198): AKG35_RS09335 (WP_011131110.1, 118 aa)
- RpmA, Ribosomal protein L27 (COG0211): AKG35_RS07585 (WP_011130789.1, 88 aa)
- RpmB, Ribosomal protein L28 (COG0227): AKG35_RS03625 (WP_011130073.1, 78 aa)
- RpmC, Ribosomal protein L29 (COG0255): AKG35_RS09320 (WP_011131107.1, 70 aa)
- RpmE, Ribosomal protein L31 (COG0254): AKG35_RS09415 (WP_011131127.1, 93 aa)
- RpmG, Ribosomal protein L33 (COG0267): AKG35_RS12260 (WP_011130117.1, 64 aa)
- RpmH, Ribosomal protein L34 (COG0230): CAE21543.1 (CAE21543.1, 45 aa)
- RpmI, Ribosomal protein L35 (COG0291): AKG35_RS00300 (WP_011129435.1, 65 aa)
- RpmJ, Ribosomal protein L36 (COG0257): AKG35_RS12455 (WP_011131119.1, 37 aa)
Not found in this genome: RplY (COG1825), RpmD (COG1841), RpmF (COG0333)
